Glyoxylate and dicarboxylate metabolism - Streptomyces incarnatus
KEGG pathway sinn00630
Organism: Streptomyces incarnatus (Prokaryotes > Bacteria > Actinomycetota > Streptomyces)
Genes are placed on KEGG's reference pathway by orthology. The organism may not use every step.
Class: Metabolism > Carbohydrate metabolism

Propanoyl-CoA metabolism, propanoyl-CoA => succinyl-CoA (module M00741, complete in this genome)
(1) Propanoyl-CoA => (S)-Methylmalonyl-CoA. ATP + Propanoyl-CoA + HCO3- <=> ADP + Orthophosphate + (S)-Methylmalonyl-CoA (R01859, EC 6.4.1.3). Catalysed by acetyl-CoA/propionyl-CoA/long-chain acyl-CoA carboxylase, biotin carboxylase, biotin carboxyl carrier protein: ABB07_14335, ABB07_18340; propionyl-CoA/long-chain acyl-CoA carboxylase carboxyl transferase subunit: ABB07_14315; acyl-CoA carboxylase epsilon subunit: ABB07_14320.
(2) (S)-Methylmalonyl-CoA => (R)-Methylmalonyl-CoA. (R)-Methylmalonyl-CoA <=> (S)-Methylmalonyl-CoA (R02765, EC 5.1.99.1). Catalysed by methylmalonyl-CoA/ethylmalonyl-CoA epimerase: ABB07_12155.
(3) (R)-Methylmalonyl-CoA <=> Succinyl-CoA (R00833, EC 5.4.99.2). Catalysed by methylmalonyl-CoA mutase: ABB07_08650, ABB07_08655; methylmalonyl-CoA mutase, N-terminal domain: ABB07_14575.

Glyoxylate cycle (module M00012, partly present)
(1) Acetyl-CoA + Oxaloacetate <=> Citrate. Citrate + CoA <=> Acetyl-CoA + H2O + Oxaloacetate (R00351, EC 2.3.3.1). Catalysed by citrate synthase: ABB07_09710, ABB07_09715, ABB07_21245, ABB07_24375.
(2) Citrate <=> cis-Aconitate. Citrate <=> cis-Aconitate + H2O (R01325, EC 4.2.1.3). Catalysed by aconitate hydratase A / 2-methylisocitrate dehydratase: acnA (ABB07_08415).
(3) cis-Aconitate <=> Isocitrate. Isocitrate <=> cis-Aconitate + H2O (R01900, EC 4.2.1.3). Catalysed by aconitate hydratase A / 2-methylisocitrate dehydratase: acnA.
(4) Isocitrate => Glyoxylate. Reaction R00479. No gene is listed for this step.
(5) Acetyl-CoA + Glyoxylate <=> (S)-Malate. (S)-Malate + CoA <=> Acetyl-CoA + H2O + Glyoxylate (R00472, EC 2.3.3.9). Catalysed by malate synthase: ABB07_07280.
(6) (S)-Malate <=> Oxaloacetate. (S)-Malate + NAD+ <=> Oxaloacetate + NADH + H+ (R00342, EC 1.1.1.37). Catalysed by malate dehydrogenase: ABB07_14795.

Further reactions
  Acetyl-CoA => Acetoacetyl-CoA. 2 Acetyl-CoA <=> CoA + Acetoacetyl-CoA (R00238, EC 2.3.1.9). Catalysed by acetyl-CoA C-acetyltransferase: ABB07_05095, ABB07_12150, ABB07_22485, ABB07_34575.
  (2S)-Ethylmalonyl-CoA <=> (2R)-Ethylmalonyl-CoA (R09979, EC 5.1.99.1). Catalysed by methylmalonyl-CoA/ethylmalonyl-CoA epimerase: ABB07_12155.
  (2R)-Ethylmalonyl-CoA <=> (2S)-Methylsuccinyl-CoA (R09292, EC 5.4.99.63). Catalysed by ethylmalonyl-CoA mutase: ABB07_06450.
  2-Phosphoglycolate => Glycolate. 2-Phosphoglycolate + H2O <=> Glycolate + Orthophosphate (R01334, EC 3.1.3.18). Catalysed by phosphoglycolate phosphatase: ABB07_21035.
  Glycolate + Oxygen <=> Glyoxylate + Hydrogen peroxide (R00475, EC 1.1.3.15). Catalysed by glycolate dehydrogenase FAD-linked subunit: ABB07_23345.
  Hydrogen peroxide => Oxygen. 2 Hydrogen peroxide <=> Oxygen + 2 H2O (R00009, EC 1.11.1.6). Catalysed by catalase: ABB07_07490, ABB07_13080.
  Glyoxylate + L-Glutamate => 2-Oxoglutarate + Glycine. Glycine + 2-Oxoglutarate <=> Glyoxylate + L-Glutamate (R00372, EC 2.6.1.-). Catalysed by 2-aminoadipate transaminase: ABB07_16730.
  Glyoxylate => Glycine. L-Alanine + Glyoxylate <=> Pyruvate + Glycine (R00369, EC 2.6.1.-). Catalysed by 2-aminoadipate transaminase: ABB07_16730.
  Glycine => L-Serine. 5,10-Methylenetetrahydrofolate + Glycine + H2O <=> Tetrahydrofolate + L-Serine (R00945, EC 2.1.2.1). Catalysed by glycine hydroxymethyltransferase: ABB07_11765, ABB07_12350, ABB07_14700, ABB07_36390.
  Glycine => Ammonia. Glycine + Tetrahydrofolate + NAD+ <=> 5,10-Methylenetetrahydrofolate + Ammonia + CO2 + NADH + H+ (R01221, EC 1.4.1.27). Catalysed by glycine cleavage system P protein (glycine dehydrogenase): ABB07_31960; dihydrolipoyl dehydrogenase: ABB07_07965, ABB07_27450; glycine cleavage system T protein (aminomethyltransferase): ABB07_11755; glycine cleavage system H protein: ABB07_11760.
  L-Glutamate => L-threo-3-Methylaspartate. L-threo-3-Methylaspartate <=> L-Glutamate (R00262, EC 5.4.99.1). Catalysed by methylaspartate mutase sigma subunit: ABB07_25550, ABB07_33905; methylaspartate mutase epsilon subunit: ABB07_33910.
  Glyoxylate => 2-Hydroxy-3-oxopropanoate. 2 Glyoxylate <=> 2-Hydroxy-3-oxopropanoate + CO2 (R00013, EC 4.1.1.47). Catalysed by tartronate-semialdehyde synthase: ABB07_07500.
  Formate <=> CO2. Formate + NAD+ <=> H+ + CO2 + NADH (R00519, EC 1.17.1.9). Catalysed by formate dehydrogenase major subunit: ABB07_35645; formate dehydrogenase iron-sulfur subunit: ABB07_35670; formate dehydrogenase subunit gamma: ABB07_30220.
  2-Oxoglutarate + Glyoxylate => 2-Hydroxy-3-oxoadipate. 2-Hydroxy-3-oxoadipate + CO2 <=> 2-Oxoglutarate + Glyoxylate (R00474, EC 2.2.1.5). Catalysed by multifunctional 2-oxoglutarate metabolism enzyme: kgd (ABB07_12750).
  Glycolate => Glyoxylate. Glycolate + Acceptor <=> Glyoxylate + Reduced acceptor (R00476, EC 1.1.99.14). Catalysed by glycolate dehydrogenase FAD-linked subunit: ABB07_23345.
  L-Glutamate => L-Glutamine. ATP + L-Glutamate + Ammonia <=> ADP + Orthophosphate + L-Glutamine (R00253, EC 6.3.1.2). Catalysed by glutamine synthetase: ABB07_04755, ABB07_27125, ABB07_27250, ABB07_27355, ABB07_30625.
  Hydroxypyruvate <=> 2-Hydroxy-3-oxopropanoate (R01394, EC 5.3.1.22). Catalysed by hydroxypyruvate isomerase: ABB07_07480.
  D-Glycerate <=> 2-Hydroxy-3-oxopropanoate. D-Glycerate + NAD+ <=> 2-Hydroxy-3-oxopropanoate + NADH + H+ (R01745, EC 1.1.1.60). Catalysed by 2-hydroxy-3-oxopropionate reductase: ABB07_07485.
  D-Glycerate <=> 2-Hydroxy-3-oxopropanoate. D-Glycerate + NADP+ <=> 2-Hydroxy-3-oxopropanoate + NADPH + H+ (R01747, EC 1.1.1.60). Catalysed by 2-hydroxy-3-oxopropionate reductase: ABB07_07485.
  D-Glycerate => 2-Phospho-D-glycerate. D-Glycerate + ATP <=> 2-Phospho-D-glycerate + ADP (R08572, EC 2.7.1.165). Catalysed by glycerate 2-kinase: ABB07_06480.
  Acetate => Acetyl-CoA. ATP + Acetate + CoA <=> AMP + Diphosphate + Acetyl-CoA (R00235, EC 6.2.1.1). Catalysed by acetyl-CoA synthetase: ABB07_07515, ABB07_17385.
  N-Formylderivatives => Formate. 10-Formyltetrahydrofolate + H2O <=> Formate + Tetrahydrofolate (R00944, EC 3.5.1.10). Catalysed by formyltetrahydrofolate deformylase: purU (ABB07_21315), purU (ABB07_36415).

Modules complete in this genome
  Propanoyl-CoA metabolism, propanoyl-CoA => succinyl-CoA (M00741)
  Glycine cleavage system (M00621)
